# Naphthalene degradation - Sphingopyxis terrae subsp. terrae
KEGG pathway ster00626
Organism: Sphingopyxis terrae subsp. terrae (Prokaryotes > Bacteria > Alphaproteobacteria > Sphingopyxis)
Genes are placed on KEGG's reference pathway by orthology. The organism may not use every step.
Class: Metabolism > Xenobiotics biodegradation and metabolism

[Reactions]
- 1-Hydroxymethylnaphthalene => 1-Naphthaldehyde. 1-Hydroxymethylnaphthalene + NAD+ <=> 1-Naphthaldehyde + NADH + H+ (R06917, EC 1.1.1.1). Catalysed by S-(hydroxymethyl)glutathione dehydrogenase / alcohol dehydrogenase: AOA14_04045, AOA14_09850; alcohol dehydrogenase, propanol-preferring: AOA14_07425.
- (2-Naphthyl)methanol => 2-Naphthaldehyde. (2-Naphthyl)methanol + NAD+ <=> 2-Naphthaldehyde + NADH + H+ (R06927, EC 1.1.1.1). Catalysed by S-(hydroxymethyl)glutathione dehydrogenase / alcohol dehydrogenase: AOA14_04045, AOA14_09850; alcohol dehydrogenase, propanol-preferring: AOA14_07425.
